Pyridoxal 5'-phosphate salvage in Pseudofrankia inefficax

Class: Cofactor metabolism. Proteins placed by automatic annotation (unreviewed entries).

Sub-pathway: pyridoxal 5'-phosphate from pyridoxine 5'-phosphate
Step 1 of 1: pyridoxal 5'-phosphate synthase (EC 1.4.3.5). Genes: pdxH (FraEuI1c_7094, E3IYI8)
  pyridoxine 5'-phosphate + O2 = pyridoxal 5'-phosphate + H2O2 [RHEA:15149]
  pyridoxamine 5'-phosphate + O2 + H2O = pyridoxal 5'-phosphate + H2O2 + NH4(+) [RHEA:15817]
